DUMP biosynthesis in Cereibacter changlensis JA139

Class: Pyrimidine metabolism. Proteins placed by automatic annotation (unreviewed entries).

Sub-pathway: dUMP from dCTP (dUTP route)
Step 2 of 2: dUTP diphosphatase (EC 3.6.1.23). Genes: dut (C5F48_08375, A0A2T4JWC1)
  dUTP + H2O = dUMP + diphosphate + H(+) [RHEA:10248]
